# Cell division > cytokinesis > endoplasmic reticulum (ER) reorganisation > ER-tubule curvature-inducing protein (Reticulon)

Organism: Zea mays
Source: MapMan bin assignment (MapMan store resource 537)

Genes assigned to this bin (20):
- LOC100191184 (uncharacterized LOC100191184)
- LOC100191362 (uncharacterized LOC100191362)
- LOC100191576 (Seed maturation protein)
- LOC100191702 (uncharacterized LOC100191702)
- LOC100217189 (seed maturation protein)
- LOC100273152 (uncharacterized LOC100273152)
- LOC100279514 (Reticulon-like protein B9)
- LOC100282693 (uncharacterized LOC100282693)
- LOC100283018 (seed maturation protein)
- LOC100283096 (seed maturation protein)
- LOC100283279 (dehydrin6)
- LOC100283586 (reticulon)
- LOC100284105 (seed maturation protein)
- LOC100284399 (uncharacterized LOC100284399)
- LOC100284518 (seed maturation protein)
- LOC101027215 (reticulon-like protein B1)
- LOC103634051 (reticulon-like protein B1)
- LOC103634811 (reticulon-like protein B1)
- LOC103651007 (reticulon-like protein B12)
- Zm00001d020729

Identifier: 13.4.5.1
Parent bin: Cell division > cytokinesis > endoplasmic reticulum (ER) reorganisation
